Arginine biosynthesis

Organism: Triticum aestivum
Source: Plant Reactome R-TAE-1119263; GO: obsolete L-arginine biosynthetic process via ornithine (GO:0042450)

Inferred computationally, by protein orthology, from the curated rice pathway; names of forms and residue numbers follow that pathway's proteins.

Parent pathway: Amino acid biosynthesis

Steps in order:

Step 1: L-Glu converts to NAcGlu
L-Glu + Ac-CoA => NAcGlu + CoA-SH
Location: plastid stroma
Catalysed by: Homologues of Aminoacid-N-acetyltransferase, L-glutamate N-acetyltransferase activity, acting on acetyl-CoA as donor (EC 2.3.1.1)
Where:
  L-Glu = L-glutamate(1-)
  Ac-CoA = acetyl-CoA(4-)
  NAcGlu = N-acetyl-L-glutamic acid
  CoA-SH = coenzyme A(4-)
  Homologues of Aminoacid-N-acetyltransferase = any of LOC123156316, TraesCS7A02G241100, TraesCS7D02G240100
Followed by: step 2

Step 2: Conversion of NAcGlu to N-acetylglutamyl phosphate
NAcGlu + ATP => N-acetylglutamyl-phosphate + ADP
Location: plastid stroma
Catalysed by: Homologues of acetylglutamate kinase, acetylglutamate kinase activity (EC 2.7.2.8)
Where:
  N-acetylglutamyl-phosphate = N-acetyl-L-gamma-glutamyl phosphate
  Homologues of acetylglutamate kinase = any of LOC123127945, LOC123145044, TraesCS6B02G274800
Followed by: step 3

Step 3: Conversion of N-acetylglutamyl phosphate to N-acetyl-L-glutamate-5-semialdehyde
N-acetylglutamyl-phosphate + NADPH => N-acetyl-L-glutamate 5-semialdehyde + NADP+ + Pi
Location: plastid stroma
Catalysed by: Homologues of N-acetyl-gamma-glutamyl-phosphate reductase, N-acetyl-gamma-glutamyl-phosphate reductase (NADP+) activity (EC 1.2.1.38)
Where:
  N-acetyl-L-glutamate 5-semialdehyde = 2-acetamido-5-oxopentanoic acid
  Homologues of N-acetyl-gamma-glutamyl-phosphate reductase = any of LOC123096152, LOC123086820, LOC123091148
Followed by: step 4

Step 4: Conversion of L-Glu to N-acetyl-L-ornithine
L-Glu + N-acetyl-L-glutamate 5-semialdehyde => N-acetyl-L-ornithine + 2OG
Location: plastid stroma
Catalysed by: Homologues of acetylornithine transaminase, aspartate-semialdehyde dehydrogenase (NADP+) activity (EC 1.2.1.11)
Where:
  N-acetyl-L-ornithine = N(2)-acetyl-L-ornithine
  2OG = 2-oxoglutarate(2-)
  Homologues of acetylornithine transaminase = any of LOC123180290, LOC123189760, LOC123110058
Followed by: step 5, step 6

Step 5: Synthesis of L-Ornithine catalyzed by acetyltransferase
N-acetyl-L-ornithine + L-Glu => L-Orn + NAcGlu
Location: plastid stroma
Catalysed by: Homologues of Glutamate-N-acetyltransferase, L-glutamate N-acetyltransferase activity, acting on acetyl-L-ornithine as donor (EC 2.3.1.35)
Where:
  L-Orn = L-ornithinium(1+)
  Homologues of Glutamate-N-acetyltransferase = any of LOC123097867, LOC123085481, LOC123092565
Followed by: step 7
Leads on, in another pathway, to: ornithine carbamoyltransferase (in Proline biosynthesis V (from arginine)); Ornithine carbamoyltransferase (in Arginine biosynthesis II (acetyl cycle)); ornithine carbamoyltransferase (L-ornithine to L-citrulline) (in Citrulline biosynthesis)

Step 6: Synthesis of L-Ornithine catalyzed by deacetylase
N-acetyl-L-ornithine + H2O => L-Orn + CH3COO-
Location: plastid stroma
Catalysed by: Homologues of Acetylornithine deacetylase, acetylornithine deacetylase activity (EC 3.5.1.16)
Where:
  CH3COO- = acetic acid
  Homologues of Acetylornithine deacetylase = any of LOC123128045, LOC123145139, LOC123137826
Followed by: step 7
Leads on, in another pathway, to: ornithine carbamoyltransferase (in Proline biosynthesis V (from arginine)); ornithine carbamoyltransferase (L-ornithine to L-citrulline) (in Citrulline biosynthesis)

Step 7: Conversion of L-Ornithine to L-citrulline
L-Orn + CAP => L-Cit + Pi
Location: plastid stroma
Catalysed by: Homologues of ornithine carbamoyltransferase, ornithine carbamoyltransferase activity (EC 2.1.3.3)
Where:
  CAP = carbamoyl phosphate
  L-Cit = L-citrulline zwitterion
  Homologues of ornithine carbamoyltransferase = any of LOC123145213, TraesCS6B02G299700, LOC123128123
Follows, from another pathway: arginase (in Citrulline biosynthesis)
Followed by: step 8

Step 8: Conversion of L-citrulline to L-argininosuccinate
L-Asp + L-Cit + ATP => N-(L-Arginino)succinate + PPi + adenosine 5'-monophosphate
Location: plastid stroma
Catalysed by: Homologues of argininosuccinate synthase, argininosuccinate synthase activity (EC 6.3.4.5)
Where:
  L-Asp = L-aspartate(1-)
  N-(L-Arginino)succinate = (N(omega)-L-arginino)succinate(1-)
  Homologues of argininosuccinate synthase = any of LOC123131536, LOC123054635, LOC123181902

Participating genes (24): LOC123054635, LOC123085481, LOC123086820, LOC123091148, LOC123092565, LOC123096152, LOC123097867, LOC123110058, LOC123127945, LOC123128045, LOC123128123, LOC123131536, LOC123137826, LOC123145044, LOC123145139, LOC123145213, LOC123156316, LOC123180290, LOC123181902, LOC123189760, TraesCS6B02G274800, TraesCS6B02G299700, TraesCS7A02G241100, TraesCS7D02G240100